Nucleotide excision repair - Rhodococcus antarcticus
KEGG pathway rant03420
Organism: Rhodococcus antarcticus (Prokaryotes > Bacteria > Actinomycetota > Rhodococcus)
The steps and any description are KEGG's general ones. This genome's genes are matched to them by orthology.
Class: Genetic Information Processing > Replication and repair

## Genes
  mfd (RHODO2019_12970): transcription-repair coupling factor [K03723; EC 5.6.2.4]
  RHODO2019_05425: excinuclease ABC subunit UvrA [K03701]
  uvrA (RHODO2019_09005): excinuclease ABC subunit UvrA [K03701]
  uvrB (RHODO2019_09410): excinuclease ABC subunit UvrB [K03702]
  uvrC (RHODO2019_07040): excinuclease ABC subunit UvrC [K03703]
  RHODO2019_02635: UvrD-helicase domain-containing protein [K03657; EC 5.6.2.4]
  RHODO2019_12060: ATP-dependent DNA helicase UvrD2 [K03657; EC 5.6.2.4]
  RHODO2019_12105: ATP-dependent helicase [K03657; EC 5.6.2.4]
  polA (RHODO2019_09450): DNA polymerase I [K02335; EC 2.7.7.7]
  ligA (RHODO2019_04110): NAD-dependent DNA ligase LigA [K01972; EC 6.5.1.2]
  RHODO2019_14250: DEAD/DEAH box helicase [K10843; EC 5.6.2.4]
